L-lysine degradation via saccharopine pathway in Marinococcus halophilus

Class: Amino-acid degradation. Proteins placed by automatic annotation (unreviewed entries).

Sub-pathway: glutaryl-CoA from L-lysine
Step 6 of 6: dihydrolipoyllysine-residue succinyltransferase (EC 2.3.1.61). Genes: odhB (MHA01_07270, A0A510Y3B8)
  N(6)-[(R)-dihydrolipoyl]-L-lysyl-[protein] + succinyl-CoA = N(6)-[(R)-S(8)-succinyldihydrolipoyl]-L-lysyl-[protein] + CoA [RHEA:15213]
